Organism: Leyella stercorea. Proteins placed by automatic annotation (unreviewed entries).

Sub-pathway: agmatine from L-arginine
Step 1 of 1: arginine decarboxylase (EC 4.1.1.19). Genes: speA (DW060_08100, A0A3R6FFS9)
  L-arginine + H(+) = agmatine + CO2 [RHEA:17641]

Pathway: agmatine biosynthesis (amine and polyamine biosynthesis) in Leyella stercorea.
